# Terpenoid backbone biosynthesis - Patella vulgata (common limpet)
KEGG pathway pvul00900
Organism: Patella vulgata (common limpet) (Eukaryotes > Animals > other Protostomes > Mollusks)
Derived from the reference map by orthology, which does not show that the pathway is active here.
Only part of this genome's gene assignments is listed here.
Class: Metabolism > Metabolism of terpenoids and polyketides

[C5 isoprenoid biosynthesis, mevalonate pathway (module M00095, complete in this genome)]
1. Acetyl-CoA <=> Acetoacetyl-CoA. 2 Acetyl-CoA <=> CoA + Acetoacetyl-CoA (R00238, EC 2.3.1.9). Catalysed by acetyl-CoA C-acetyltransferase: 126809704, 126812271.
2. Acetoacetyl-CoA + Acetyl-CoA => (S)-3-Hydroxy-3-methylglutaryl-CoA. (S)-3-Hydroxy-3-methylglutaryl-CoA + CoA <=> Acetyl-CoA + H2O + Acetoacetyl-CoA (R01978, EC 2.3.3.10). Catalysed by hydroxymethylglutaryl-CoA synthase: 126832164.
3. (S)-3-Hydroxy-3-methylglutaryl-CoA => (R)-Mevalonate. (R)-Mevalonate + CoA + 2 NADP+ <=> (S)-3-Hydroxy-3-methylglutaryl-CoA + 2 NADPH + 2 H+ (R02082, EC 1.1.1.34). Catalysed by hydroxymethylglutaryl-CoA reductase (NADPH): 126817480.
4. (R)-Mevalonate => (R)-5-Phosphomevalonate. ATP + (R)-Mevalonate <=> ADP + (R)-5-Phosphomevalonate (R02245, EC 2.7.1.36). Catalysed by mevalonate kinase: 126824739.
5. (R)-5-Phosphomevalonate => (R)-5-Diphosphomevalonate. ATP + (R)-5-Phosphomevalonate <=> ADP + (R)-5-Diphosphomevalonate (R03245, EC 2.7.4.2). Catalysed by phosphomevalonate kinase: 126818077.
6. (R)-5-Diphosphomevalonate => Isopentenyl diphosphate. ATP + (R)-5-Diphosphomevalonate <=> ADP + Orthophosphate + Isopentenyl diphosphate + CO2 (R01121, EC 4.1.1.33). Catalysed by diphosphomevalonate decarboxylase: 126815672.
7. Isopentenyl diphosphate <=> Dimethylallyl diphosphate (R01123, EC 5.3.3.2). Catalysed by isopentenyl-diphosphate Delta-isomerase: 126831479.

[Further reactions]
Isopentenyl phosphate => Isopentenyl diphosphate. ATP + Isopentenyl phosphate <=> ADP + Isopentenyl diphosphate (R10093, EC 2.7.4.26). Catalysed by isopentenyl phosphate kinase: 126831491.
trans,trans-Farnesyl diphosphate => ditrans,polycis-Polyprenyl diphosphate. trans,trans-Farnesyl diphosphate + n Isopentenyl diphosphate <=> ditrans,polycis-Polyprenyl diphosphate + n Diphosphate (R05556, EC 2.5.1.87). Catalysed by dehydrodolichyl diphosphate syntase complex subunit NUS1: 126812059.
trans,trans-Farnesyl diphosphate => all-trans-Decaprenyl diphosphate. trans,trans-Farnesyl diphosphate + 7 Isopentenyl diphosphate <=> all-trans-Decaprenyl diphosphate + 7 Diphosphate (R09249, EC 2.5.1.91). Catalysed by decaprenyl-diphosphate synthase subunit 1: 126822300; decaprenyl-diphosphate synthase subunit 2: 126810434.
trans,trans-Farnesyl diphosphate => S-Farnesyl protein. trans,trans-Farnesyl diphosphate + Protein-cysteine <=> S-Farnesyl protein + Diphosphate (R09844, EC 2.5.1.58). Catalysed by protein farnesyltransferase subunit beta: 126821653; protein farnesyltransferase/geranylgeranyltransferase type-1 subunit alpha: 126820320.
S-Farnesyl protein => Protein C-terminal S-farnesyl-L-cysteine. S-Farnesyl protein + H2O <=> Protein C-terminal S-farnesyl-L-cysteine + Peptide (R09845, EC 3.4.24.84). Catalysed by STE24 endopeptidase: 126811931.
Protein C-terminal S-farnesyl-L-cysteine => Protein C-terminal S-farnesyl-L-cysteine methyl ester. S-Adenosyl-L-methionine + Protein C-terminal S-farnesyl-L-cysteine <=> S-Adenosyl-L-homocysteine + Protein C-terminal S-farnesyl-L-cysteine methyl ester (R04496, EC 2.1.1.100). Catalysed by protein-S-isoprenylcysteine O-methyltransferase: 126827782.

[Modules complete in this genome]
C5 isoprenoid biosynthesis, mevalonate pathway (M00095)
